Pentose phosphate pathway in Clostridium amazonitimonense MGYG HGUT 01477
Subsystem of AGORA2 Clostridium amazonitimonense MGYG HGUT 01477, a genome-scale metabolic model of Clostridium amazonitimonense MGYG HGUT 01477, version 2.01. It holds 16 reactions and 24 genes.

1. Deoxyribokinase (DRBK), EC 2.7.1.15
   ATP + 2-deoxy-D-ribose => 2-deoxy-D-ribose 5-phosphate(2-) + ADP + H+  (cytosol)
   Genes: TV46_RS13030
   Rhea 30874; KEGG R02750; MetaNetX MNXR97781

2. 2-Deoxy-D-ribose-5-phosphate acetaldehyde-lyase (DRPAr), EC 4.1.2.4
   2-deoxy-D-ribose 5-phosphate(2-) <=> Acetaldehyde + Glyceraldehyde 3-phosphate  (cytosol)
   Genes: TV46_RS08750
   MetaNetX MNXR50871

3. 2-dehydro-3-deoxy-D-gluconate-6-phosphate (EDA_R), EC 4.1.2.14
   2-Dehydro-3-deoxy-D-gluconate 6-phosphate <=> Glyceraldehyde 3-phosphate + Pyruvate  (cytosol)
   Genes: (TV46_RS03370 or TV46_RS11725 or TV46_RS11540) and (TV46_RS11540 or TV46_RS03370 or TV46_RS11725)
   MetaNetX MNXR55318

4. Transaldolase (TALA), EC 2.2.1.2
   Glyceraldehyde 3-phosphate + Sedoheptulose 7-phosphate <=> D-Erythrose 4-phosphate + D-Fructose 6-phosphate  (cytosol)
   Genes: TV46_RS13085 or TV46_RS03490
   KEGG R01827; MetaNetX MNXR104715

5. Sedoheptulose 1,7-bisphosphate D-glyceraldehyde-3-phosphate-lyase (FBA3), EC 4.1.2.13
   Sedoheptulose 1,7-bisphosphate <=> Dihydroxyacetone phosphate + D-Erythrose 4-phosphate  (cytosol)
   Genes: TV46_RS10560 or TV46_RS04620
   MetaNetX MNXR2186

6. Transketolase (TKT2), EC 2.2.1.1
   D-Erythrose 4-phosphate + D-xylulose 5-phosphate(2-) <=> D-Fructose 6-phosphate + Glyceraldehyde 3-phosphate  (cytosol)
   Genes: TV46_RS12540 or TV46_RS12545
   KEGG R01830; MetaNetX MNXR104869

7. Transketolase (TKT1), EC 2.2.1.1
   alpha-D-Ribose 5-phosphate + D-xylulose 5-phosphate(2-) <=> Glyceraldehyde 3-phosphate + Sedoheptulose 7-phosphate  (cytosol)
   Genes: TV46_RS12540 or TV46_RS12545
   MetaNetX MNXR104868

8. ATPSedoheptulose 7-phosphate 1-phosphotransferase (PFK_3), EC 2.7.1.11
   ATP + Sedoheptulose 7-phosphate => ADP + H+ + Sedoheptulose 1,7-bisphosphate  (cytosol)
   Genes: TV46_RS03485 or TV46_RS12370 or TV46_RS11535 or TV46_RS05830 or TV46_RS02185
   MetaNetX MNXR4174

9. 2-Deoxy-D-Ribose 1-Phosphate 1, 5-Phosphomutase Ec:5.4.2.7 (r0570)
   2-Deoxy-D-ribose 1-phosphate <=> 2-deoxy-D-ribose 5-phosphate(2-)  (cytosol)
   Genes: TV46_RS04800
   MetaNetX MNXR4396

10. 6-Phosphogluconolactonase (PGL), EC 3.1.1.31
   6-phospho-D-glucono-1,5-lactone + H2O => 6-Phospho-D-gluconate + H+  (cytosol)
   Genes: TV46_RS04555
   Rhea 12559; KEGG R02035; MetaNetX MNXR102539

11. Phosphopentomutase (PPM), EC 5.4.2.-, 5.4.2.2, 5.4.2.7
   alpha-D-Ribose 1-phosphate <=> alpha-D-Ribose 5-phosphate  (cytosol)
   Genes: TV46_RS04800
   MetaNetX MNXR103115

12. Phosphoribosylpyrophosphate Synthetase (PRPPS), EC 2.7.6.1
   ATP + alpha-D-Ribose 5-phosphate <=> AMP + H+ + 5-Phospho-alpha-D-ribose 1-diphosphate  (cytosol)
   Genes: TV46_RS17075
   MetaNetX MNXR103215

13. Ribose-5-Phosphate Isomerase (RPI), EC 5.3.1.6
   alpha-D-Ribose 5-phosphate <=> D-ribulose 5-phosphate(2-)  (cytosol)
   Genes: TV46_RS02745 or TV46_RS05100
   MetaNetX MNXR104084

14. Ribulose 5-Phosphate 3-Epimerase (RPE), EC 5.1.3.1
   D-ribulose 5-phosphate(2-) <=> D-xylulose 5-phosphate(2-)  (cytosol)
   Genes: TV46_RS07825 or TV46_RS03450
   KEGG R01529; MetaNetX MNXR104083

15. Ribokinase (RBK), EC 2.7.1.15
   ATP + D-ribose => ADP + H+ + alpha-D-Ribose 5-phosphate  (cytosol)
   Genes: TV46_RS13030
   MetaNetX MNXR103431

16. Xylulokinase (XYLK), EC 2.7.1.17
   ATP + D-xylulose => ADP + H+ + D-xylulose 5-phosphate(2-)  (cytosol)
   Genes: TV46_RS04610
   KEGG R01639; MetaNetX MNXR105255